One subsystem of AGORA2 Paenibacillus alvei DSM 29, a genome-scale metabolic model of Paenibacillus alvei DSM 29, version 2.01: 7 reactions and 16 genes.
Reactions are grouped by the subsystem they have in other AGORA2 strains.

1. 2-dehydro-3-deoxy-6-phosphogalactonate aldolase, EC 4.1.2.21
   2-Dehydro-3-deoxy-D-galactonate 6-phosphate ⇌ Glyceraldehyde 3-phosphate + Pyruvate  (cytoplasm)
   Genes: g.25496.CDS.2446

2. Tagatose-bisphosphate aldolase, EC 4.1.2.40
   D-Tagatose 1,6-biphosphate ⇌ Dihydroxyacetone phosphate + Glyceraldehyde 3-phosphate  (cytoplasm)
   Genes: g.25496.CDS.623

3. UTP-Glucose-1-Phosphate Uridylyltransferase, EC 2.7.7.9
   D-Glucose 1-phosphate + H+ + UTP ⇌ Diphosphate + UDPglucose  (cytoplasm)
   Genes: g.25496.CDS.93 or g.25496.CDS.1367 or g.25496.CDS.1721 or g.25496.CDS.974

4. UDPglucose 4-Epimerase, EC 5.1.3.2
   UDPglucose ⇌ UDP-D-galactose(2-)  (cytoplasm)
   Genes: g.25496.CDS.729 or g.25496.CDS.358 or g.25496.CDS.3254 or g.25496.CDS.3655 or g.25496.CDS.4836 or g.25496.CDS.1332 or g.25496.CDS.727

5. Galactose-1-Phosphate Uridylyltransferase, EC 2.7.7.10, 2.7.7.64
   D-galactopyranose 1-phosphate + H+ + UTP ⇌ Diphosphate + UDP-D-galactose(2-)  (cytoplasm)
   Genes: g.25496.CDS.3414

6. b-galactosidase, EC 3.2.1.23
   H2O + Lactose → D-Galactose + D-glucose  (cytoplasm)
   Genes: g.25496.CDS.847 or g.25496.CDS.847

7. Galactokinase, EC 2.7.1.6
   ATP + D-Galactose → ADP + D-galactopyranose 1-phosphate + H+  (cytoplasm)
   Genes: g.25496.CDS.3155

Genes: g.25496.CDS.2446, g.25496.CDS.3155, g.25496.CDS.3414, g.25496.CDS.93, g.25496.CDS.1367, g.25496.CDS.1721, g.25496.CDS.974, g.25496.CDS.847, g.25496.CDS.623, g.25496.CDS.729, g.25496.CDS.358, g.25496.CDS.3254, g.25496.CDS.3655, g.25496.CDS.4836, g.25496.CDS.1332, g.25496.CDS.727

Subsystem: Galactose metabolism